# Grb2
Organism: Mus musculus (translated from human by orthology)
Identifier: Q60631
Protein name: Growth factor receptor-bound protein 2

Regulation collected from pathway and interaction resources:
Shc1 (SHC-transforming protein 1) activates Grb2 [Adhesome, BioGRID, CA1, Cui2007, DOMINO, ELM, HINT, HPRD, InnateDB, IntAct, LMPID, Li2012, Lit-BM-17, NetPath, SIGNOR, SPIKE, Wang; PMID 10049786, 10080542, 10477741, 10570290, 10592173, 10749687, 10961885, 11302736, 11505033, 11707404, 11782427, 11827484, 11964172, 11997181, 12213123, 12441060, 12485888, 12577067, 1465135, 15341520, 15688026, 15812354, 16436051, 16520382, 17314098, 17673906, 18174162, 18273058, 19380743, 20697350, 23178716, 7514169, 7523859, 7524086, 7529871, 7535773, 7717978, 8051109, 8112292, 8114695, 8195171, 8294403, 8491186, 8524223, 8621719, 8647288, 8662733, 8663178, 8808684, 8939605, 8940013, 8950973, 8995379, 9045692, 9083103, 9126968, 9129019, 9175774, 9199344, 9252386, 9254595, 9434624, 9541596, 9544989, 9566877, 9886492, 9927207, 7744881, 26645482, 10356320, 11746524, 11792427, 21706016, 21725358, 22057045, 26551075, 33961781, 35271311, 7537740, 9488479, 11707405, 7798267, 9733714, 25416956, 9710204, 11370743, 24189400, 7650032, 8662998, 8810340, 10748054, 10891441, 12955078, 16371368, 19531499, 7505797, 7760801, 7963520, 8235613, 8551221, 8621475, 8621483, 9171350, 9448048, 9461587, 10207047, 10523831, 24737791, 16713569]
Cbl (E3 ubiquitin-protein ligase CBL) activates Grb2 [ACSN, Adhesome, BioGRID, DIP, DOMINO, ELM, HINT, HPRD, IntAct, LMPID, Lit-BM-17, NetPath, SPIKE, Wang; PMID 10514377, 17635922, 10025673, 10086340, 10204582, 10570290, 10829062, 11823423, 11964172, 11997436, 12839496, 12941616, 15210722, 15677445, 16906159, 17072306, 17094785, 17372273, 17971399, 18273061, 19380743, 20124286, 20936779, 23799367, 7642581, 7791764, 8083187, 8621719, 8695851, 8943292, 8950973, 8995358, 9108392, 9129019, 9174058, 9178909, 9233773, 9234717, 9242692, 9311917, 9367879, 9434624, 9461587, 9541596, 9590251, 9716598, 9851874, 9872323, 8649804, 11314042, 10521482, 11399323, 11792427, 14725908, 15782196, 21706016, 33961781, 8626404, 8647120, 8662998, 8824292, 8900205, 11133830, 169092, 8063801, 8621483, 8995445, 9108316, 917890, 9295052, 98621719, 25814554, 7592693, 11263968, 17944804, 19836242, 25036637, 25872741, 7537740, 9092538, 9259313, 17904548, 19531499, 16713569]
Sos1 (Son of sevenless homolog 1) activates Grb2 [Adhesome, BioGRID, Cui2007, DOMINO, ELM, HINT, HPRD, InnateDB, IntAct, KEGG, LMPID, Lit-BM-17, NetPath, SPIKE, Wang; PMID 10025673, 10207103, 10319320, 10477741, 10570290, 10592173, 10716926, 11960376, 11964172, 11997436, 12345678, 12577067, 16520382, 16906159, 17474147, 18778683, 19323566, 19380743, 20005866, 7510700, 7514169, 7527391, 7629138, 7629168, 7642581, 7664271, 7773778, 7773779, 8112292, 8188688, 8479540, 8479541, 8493579, 8647802, 8695800, 8810325, 8940013, 8943292, 9009162, 9199344, 9344843, 9447984, 9716598, 9872323, 22427012, 28166272, 8816480, 23334917, 31970984, 11726515, 11746524, 11777939, 14679214, 20473329, 21706016, 33961781, 7862111, 8626525, 9374537, 9478994, 9569023, 21988832, 9383403, 16893902, 10359574, 12955078, 19531499, 7760801, 7862167, 7898932, 8235613, 8621483, 8950973, 9544989, 9697839, 9815779, 16713569]
Egfr (Epidermal growth factor receptor) activates Grb2 [CA1, Cui2007, DIP, DOMINO, ELM, HINT, HPRD, HPRD-phos, InnateDB, IntAct, KEGG, KEGG-MEDICUS, LMPID, Li2012, Lit-BM-17, NetPath, PhosphoPoint, PhosphoSite, REACH, SIGNOR, SPIKE, Wang, iPTMnet, phosphoELM; PMID 1322798, 8479540, 12577067, 16273093, 16729043, 7518560, 10229072, 11896612, 14679214, 15657067, 15782189, 15782196, 16799092, 19531499, 20473329, 21278786, 21278788, 21706016, 22973453, 23178716, 23799367, 24658140, 25402006, 27059931, 31585087, 31985874, 34591642, 36948698, 7510700, 7527043, 7650032, 8647858, 8662998, 8665853, 8887653, 8940013, 9020117, 11726515, 8810325, 31980649, 8491186, 10026169, 10085134, 10595738, 11370743, 11408594, 11960376, 17242169, 17971399, 18271526, 19289468, 19836242, 20124286, 21596750, 23956138, 24189400, 24797263, 7506413, 7592693, 8810340, 9050991, 9416834, 9886492, 17991782, 19509291, 9544989, 23181695, 24697349, 11084343, 12648464, 16317285, 16713569]
Ptpn11 (Tyrosine-protein phosphatase non-receptor type 11) activates Grb2 [Adhesome, BioGRID, CA1, Cui2007, DOMINO, ELM, HINT, HPRD, InnateDB, IntAct, KEGG, Li2012, Lit-BM-17, NetPath, SIGNOR, SPIKE, Wang; PMID 10080542, 10212213, 10592173, 10747947, 11432792, 11602579, 11684012, 19380743, 7522233, 7523381, 8041791, 8702859, 8959326, 8978300, 8995399, 9361008, 9362449, 9632781, 9824671, 12577067, 20473329, 21706016, 31585087, 33961781, 8647120, 8943348, 12531430, 7534299, 10973965, 15010462, 15882975, 16371368, 9254654, 9660791, 9804835, 11085989, 23420874, 16189514]
Gab1 activates Grb2 [Adhesome, Cui2007, DOMINO, ELM, HINT, HPRD, InnateDB, IntAct, KEGG, Lit-BM-17, NetPath, SPIKE, Wang; PMID 10592173, 10871282, 10913131, 11027663, 11314042, 11445578, 11960376, 19380743, 19523899, 20005866, 20936779, 22536782, 8596638, 9242692, 9804835, 12773374, 20473329, 33961781, 9890893, 21706016, 15010462, 14685170]
Cblb (E3 ubiquitin-protein ligase CBL-B) inhibits (majority of sources) or activates Grb2 [ACSN, CA1, Cui2007, DOMINO, HINT, HPRD, IntAct, Lit-BM-17, NetPath, SIGNOR, SPIKE, Wang; PMID 10514377, 17635922, 11375397, 8626404, 12577067, 21706016, 29997244, 31467278, 33961781, 37398436, 9614102, 10086340, 20936779, 21900206, 25416956, 27107012, 32814053, 10022120, 19531499, 16189514]
Abl1 (Tyrosine-protein kinase ABL1) inhibits (majority of sources) or activates Grb2 [Adhesome, BioGRID, CA1, Cui2007, DOMINO, HINT, HPRD, InnateDB, KEGG, Lit-BM-17, PhosphoPoint, PhosphoSite, REACH, SPIKE, Wang; PMID 10592173, 16955467, 17474147, 19380743, 19823681, 7926767, 8112292, 8596638, 8647802, 9407116, 14725908, 8194526, 9516488, 11726515, 23950177, 22726438, 23181695, 20841568, 16713569]
Lcp2 (Lymphocyte cytosolic protein 2) activates Grb2 [BioGRID, Cui2007, DOMINO, ELM, HINT, HPRD, HuRI, IntAct, KEGG, Lit-BM-17, SPIKE, Wang; PMID 8995445, 17235283, 11314042, 12176364, 12620234, 12773374, 20159979, 20736164, 15929943, 7706237, 9716598, 20936779, 25416956, 32296183, 10204582, 10224278, 19380743, 8695800]
Ptk2 (Focal adhesion kinase 1) activates Grb2 [Adhesome, Cui2007, HINT, HPRD, InnateDB, IntAct, KEGG, Li2012, Lit-BM-17, NetPath, PhosphoPoint, SIGNOR, SPIKE, Wang; PMID 10085298, 10749687, 10806474, 11119718, 12005431, 12558988, 16298995, 21900206, 7597091, 7997267, 8649427, 8816475, 9148935, 20473329, 9374537, 12110680, 15688067, 16713569]
Bcr (Breakpoint cluster region protein) acts on Grb2 [BioGRID, ELM, HINT, HPRD, IntAct, Li2012, Lit-BM-17, PhosphoPoint, REACH, Wang; PMID 10887132, 9178913, 8673601, 11726515, 14725908, 15143164, 21706016, 33961781, 7529874, 8112292, 8955135, 8995379, 9174058, 9747873, 19380743, 22726438, 23181695]
Irs1 activates Grb2 [Adhesome, CA1, Cui2007, DIP, ELM, HINT, HPRD, KEGG, LMPID, Li2012, NetPath, SIGNOR, SPIKE, Wang; PMID 10592173, 11259577, 12173038, 12679424, 7486683, 8114695, 8196603, 8265614, 8491186, 8536716, 21706016, 8388384, 7488107, 8810325, 10358772, 11788580, 7862167]
Vav1 (Proto-oncogene vav) activates Grb2 [Adhesome, HINT, HPRD, InnateDB, IntAct, Li2012, Lit-BM-17, NetPath, SIGNOR, SPIKE, Wang; PMID 10207103, 11406576, 15558030, 18692475, 7478592, 7809090, 8900182, 9013873, 16339550, 29997244, 31467278, 8647120, 7651724, 8621483, 9209406, 16713569]
Erbb2 (Receptor tyrosine-protein kinase erbB-2) activates Grb2 [Cui2007, DOMINO, HINT, HPRD, IntAct, KEGG, Li2012, Lit-BM-17, PhosphoPoint, SIGNOR, SPIKE, Wang; PMID 16273093, 16729043, 17875712, 21278786, 22973453, 24658140, 8665853, 11173924, 11606575, 31980649, 24189400, 9710588, 9756944, 14967450, 16713569]
Lat (Linker for activation of T-cells family member 1) activates Grb2 [BioGRID, Cui2007, DIP, HINT, HPRD, IntAct, KEGG, Li2012, Lit-BM-17, NetPath, SIGNOR, SPIKE, Wang; PMID 8063801, 16906159, 10811803, 12186560, 16938345, 7510700, 7516467, 9489702, 11368773, 17043143, 23150273, 16713569]
Prkca inhibits Grb2 [ACSN, Adhesome; PMID 11313945, 11447289, 11940581, 15567848, 16488589, 17496910, 19615955, 21386996, 6321473, 8321321, 12881490]
Kit (Mast/stem cell growth factor receptor Kit) activates Grb2 [BioGRID, DIP, ELM, HINT, HPRD, InnateDB, IntAct, KEGG, KEGG-MEDICUS, Lit-BM-17, NetPath, PhosphoPoint, SIGNOR, SPIKE, Wang; PMID 17904548, 7523859, 8950973, 10377264, 10022833, 7523381, 8647802, 24728074, 17452978, 16713569]
Prkcz (Protein kinase C zeta type) inhibits Grb2 [ACSN; PMID 11313945, 11447289, 11940581, 15567848, 16488589, 17496910, 19615955, 21386996, 6321473, 8321321]
Cd28 (T-cell-specific surface glycoprotein CD28) activates Grb2 [BioGRID, ELM, HINT, HPRD, KEGG, Li2012, SIGNOR, SPIKE, Wang; PMID 8576157, 9694876, 24098653, 27927989, 24475931, 7584133, 7737275, 18829987, 21487479]
Met activates Grb2 [BioGRID, Cui2007, ELM, HINT, HPRD, KEGG, KEGG-MEDICUS, LMPID, Li2012, PhosphoPoint, SIGNOR, Wang; PMID 8662889, 11063574, 12475979, 11439336, 15546961, 21222362, 7511210, 9660480, 22128289]
Ptpn6 (Tyrosine-protein phosphatase non-receptor type 6) acts on Grb2 [Adhesome, BioGRID, HINT, HPRD, InnateDB, IntAct, Li2012, Lit-BM-17, SPIKE, Wang; PMID 10747947, 11171044, 11328818, 11964172, 14551136, 25535246, 8632004, 10660620, 16189514]
Spry2 (Protein sprouty homolog 2) inhibits Grb2 [ACSN, BioGRID, HINT, HPRD, HuRI, InnateDB, SPIKE, Wang; PMID 11447289, 11997436, 15173823, 17496910, 10940627, 16339969, 16893902, 12402043, 16189514]
Blnk (B-cell linker protein) activates Grb2 [BioGRID, Cui2007, DOMINO, HINT, HPRD, IntAct, KEGG, Li2012, Lit-BM-17, NetPath, SPIKE, Wang; PMID 10820378, 9705962, 10556826, 11449366, 16912232, 21822214, 9697839, 16189514]
Frs2 (Fibroblast growth factor receptor substrate 2) activates Grb2 [BioGRID, Cui2007, HINT, HPRD, KEGG, NetPath, SIGNOR, SPIKE, Wang; PMID 8780727, 10092678, 21706016, 11997436, 12402043, 9182757, 12974390, 16189514]
Ptk2b (Protein-tyrosine kinase 2-beta) activates Grb2 [Adhesome, CA1, Cui2007, HINT, HPRD, InnateDB, NetPath, PhosphoPoint, SPIKE, Wang; PMID 10329689, 10354709, 10749687, 19380485, 8695788, 9560226, 9091579, 16713569]
Ptpra (Receptor-type tyrosine-protein phosphatase alpha) inhibits Grb2 [Adhesome, HINT, HPRD, IntAct, SPIKE, Wang; PMID 11923305, 7518772, 8670803, 28065597, 28330616, 33961781, 35271311, 16189514]
Fgfr2 activates Grb2 [HINT, InnateDB, IntAct, KEGG, KEGG-MEDICUS, Lit-BM-17, PhosphoSite, REACH, RLIMS-P, SIGNOR, Wang, iPTMnet; PMID 19735729, 22726438, 24440983, 20554525, 26103942, 33795832, 23420874]
Map4k5 (Mitogen-activated protein kinase kinase kinase kinase 5) acts on Grb2 [HINT, HPRD, IntAct, Lit-BM-17, PhosphoPoint, SPIKE; PMID 21706016, 32707033, 33961781, 9788432, 17474147, 20936779, 17145710]
Spry1 (Protein sprouty homolog 1) inhibits Grb2 [ACSN, CA1, Cui2007, HPRD, SPIKE, Wang; PMID 11447289, 11997436, 15173823, 17496910, 15031289, 12402043, 16893902]
Erbb3 (Receptor tyrosine-protein kinase erbB-3) activates Grb2 [DOMINO, HINT, HPRD, IntAct, Lit-BM-17, PhosphoPoint, SIGNOR, SPIKE, Wang; PMID 16729043, 24658140, 11173924, 24189400, 9756944, 14967450]
Erbb4 (Receptor tyrosine-protein kinase erbB-4) activates Grb2 [DOMINO, ELM, HINT, HPRD, Lit-BM-17, PhosphoPoint, SIGNOR, SPIKE, Wang; PMID 16729043, 12731860, 22973453, 24658140, 25140053, 16829981]
Map4k1 (Mitogen-activated protein kinase kinase kinase kinase 1) acts on Grb2 [DOMINO, HINT, HPRD, IntAct, Lit-BM-17, NetPath, PhosphoPoint, SPIKE, Wang; PMID 17474147, 32707033, 9346925, 9788432, 9891069, 11279207]
Mapk12 (Mitogen-activated protein kinase 12) acts on Grb2 [ACSN, HPRD, PhosphoPoint, SPIKE; PMID 11274345, 12738796, 15187187, 18039929, 9019171, 16189514]
Mapk14 (Mitogen-activated protein kinase 14) acts on Grb2 [ACSN, HPRD, PhosphoPoint, SPIKE; PMID 11274345, 12738796, 15187187, 18039929, 8695800, 16189514]
Ret (Proto-oncogene tyrosine-protein kinase receptor Ret) activates Grb2 [HINT, HPRD, Li2012, PhosphoPoint, SPIKE, Wang; PMID 10995764, 15677445, 7665556, 8183561, 9393871, 16189514]
Src (Proto-oncogene tyrosine-protein kinase Src) activates Grb2 [Adhesome, HPRD, KEGG-MEDICUS, PhosphoPoint, PhosphoSite, REACH, RLIMS-P, SIGNOR, SPIKE, Wang, iPTMnet; PMID 11964172, 12624098, 9016807, 20554525, 26103942, 16713569]
Axl (Tyrosine-protein kinase receptor UFO) acts on Grb2 [HINT, HPRD, InnateDB, IntAct, Lit-BM-17, PhosphoPoint, SPIKE; PMID 12470648, 18346204, 36948698, 9178760, 16189514]
Irs2 (Insulin receptor substrate 2) activates Grb2 [HPRD, NetPath, SPIKE, Wang; PMID 7559579, 9852124, 10358772, 11788580, 11305324]
Jak2 (Tyrosine-protein kinase JAK2) activates Grb2 [HINT, HPRD, Lit-BM-17, PhosphoPoint, PhosphoSite, Wang, iPTMnet, phosphoELM; PMID 8536716, 8950973, 7500025, 17474147, 19273609]
Pten (Phosphatidylinositol 3,4,5-trisphosphate 3-phosphatase and dual-specificity protein phosphatase PTEN) inhibits Grb2 [ACSN, Wang; PMID 10648629, 12040186, 15584861, 16288286, 17218262]
Ptpn1 (Tyrosine-protein phosphatase non-receptor type 1) acts on Grb2 [Adhesome, HINT, HPRD, IntAct, Li2012, SPIKE, Wang; PMID 10660596, 12388170, 15896299, 8940134, 16189514]
Bcar1 (Breast cancer anti-estrogen resistance protein 1) acts on Grb2 [Adhesome, BioGRID, HPRD, Li2012, Wang; PMID 10085298, 10822386, 8649368, 8700507]
Cblc (E3 ubiquitin-protein ligase CBL-C) acts on Grb2 [ACSN, HPRD, NetPath, SPIKE; PMID 10514377, 17635922, 10086340, 16189514]
Csf1r (Macrophage colony-stimulating factor 1 receptor) activates Grb2 [HINT, HPRD, KEGG, Lit-BM-17, PhosphoPoint; PMID 8262059, 9178909, 9380408, 10025673]
Egf (Pro-epidermal growth factor) activates Grb2 [ACSN, BEL-Large-Corpus, HPRD, NetPath, Wang; PMID 17673906, 10973965, 19531499, 17081983]
Flt4 (Vascular endothelial growth factor receptor 3) activates Grb2 [HPRD, PhosphoPoint, Wang; PMID 7675451, 7970715, 8662748, 9927207]
Irs4 (Insulin receptor substrate 4) activates Grb2 [BioGRID, HINT, HPRD, InnateDB, Wang; PMID 9553137, 15870689, 21706016, 15316024]
Pdgfrb (Platelet-derived growth factor receptor beta) activates Grb2 [BioGRID, DIP, HINT, HPRD, KEGG-MEDICUS, Li2012, PhosphoPoint, SIGNOR, SPIKE, Wang; PMID 7935391, 7486683, 9362449, 16713569]
Syk (Tyrosine-protein kinase SYK) activates Grb2 [Adhesome, HPRD, PhosphoPoint, SPIKE, Wang; PMID 10747947, 11964172, 22267732, 16189514]
Epor (Erythropoietin receptor) activates Grb2 [HINT, HPRD, InnateDB, Li2012, SPIKE, Wang; PMID 7534299, 8647802, 16713569]
Eps15 activates Grb2 [HINT, Lit-BM-17, SPIKE, Wang; PMID 19109251, 7797522, 17474147]
Kdr (Vascular endothelial growth factor receptor 2) activates Grb2 [HPRD, Li2012, PhosphoPoint, SIGNOR, SPIKE, Wang; PMID 10319320, 16966330, 9405464]
Shc3 (SHC-transforming protein 3) activates Grb2 [HPRD, SIGNOR, Wang; PMID 12242309, 16729043, 16829981]
Alk (ALK tyrosine kinase receptor) acts on Grb2 [HPRD, PhosphoSite, SIGNOR, SPIKE, iPTMnet; PMID 20554525, 17145710]
Ap2a1 (AP-2 complex subunit alpha-1) activates Grb2 [DOMINO, NetPath, SPIKE, Wang; PMID 12577067, 17145710]
Btk (Tyrosine-protein kinase BTK) activates Grb2 [Lit-BM-17, SPIKE, Wang; PMID 19380743, 20936779]
Cd22 (B-cell receptor CD22) acts on Grb2 [HPRD, InnateDB, Li2012, NetPath, SPIKE, Wang; PMID 11551923, 10748054]
Cd300lb (CMRF35-like molecule 7) activates Grb2 [InnateDB, SIGNOR; PMID 16920917, 20959446]
Ephb1 (Ephrin type-B receptor 1) acts on Grb2 [HPRD, Lit-BM-17, PhosphoPoint, SPIKE, Wang; PMID 8798570, 17145710]
Fgfr1 (Fibroblast growth factor receptor 1) activates Grb2 [HPRD, KEGG, KEGG-MEDICUS, PhosphoPoint, SPIKE, Wang; PMID 9480847, 16713569]
Fn1 (Fibronectin) activates Grb2 [Lit-BM-17, SPIKE, Wang; PMID 18624398, 19738201]
Fyn (Tyrosine-protein kinase Fyn) activates Grb2 [Adhesome, HPRD, Wang; PMID 7499280, 9344857]
Il2rb (Interleukin-2 receptor subunit beta) activates Grb2 [HPRD, SPIKE, Wang; PMID 10602027, 16189514]
Il6st (Interleukin-6 receptor subunit beta) activates Grb2 [InnateDB, KEGG, NetPath, SPIKE, Wang; PMID 9013873, 7963520]
Itk acts on Grb2 [HINT, HPRD, NetPath, PhosphoPoint; PMID 10636929, 8985255]
Jak1 activates Grb2 [BioGRID, HPRD, PhosphoPoint, Wang; PMID 11527382, 8536716]
Mertk (Tyrosine-protein kinase Mer) acts on Grb2 [HPRD, InnateDB, PhosphoPoint; PMID 9891051, 12920122]
Ntrk1 (High affinity nerve growth factor receptor) activates Grb2 [BioGRID, CA1, Cui2007, HPRD, KEGG, PhosphoPoint, Wang; PMID 10748052, 11733534]
Rasa1 activates Grb2 [Adhesome, HPRD, SPIKE, Wang; PMID 12441060, 16713569]
Snta1 (Alpha-1-syntrophin) activates Grb2 [HPRD, KEGG; PMID 11278583, 11551227]
Tek acts on Grb2 [HINT, HPRD, Li2012, PhosphoPoint, Wang; PMID 10521483, 7478529]
Zap70 (Tyrosine-protein kinase ZAP-70) acts on Grb2 [HPRD, NetPath, PhosphoPoint, SPIKE, Wang; PMID 7629168, 8798643]
A0A0R4J0A4 acts on Grb2 [HPRD, Li2012, PhosphoPoint, Wang; PMID 9722576]
Agt activates Grb2 [SPIKE, Wang; PMID 18624398]
Ap2s1 (AP-2 complex subunit sigma) activates Grb2 [DOMINO, NetPath, SPIKE, Wang; PMID 12577067]
Dlg4 (MAGUK scaffold protein DLG4) activates Grb2 [SPIKE, Wang; PMID 17474147]
Drd3 (Dopamine receptor D3) activates Grb2 [CA1, Cui2007, HPRD, Wang; PMID 11384839]
Epha2 (Ephrin type-A receptor 2) activates Grb2 [Cui2007, HPRD, PhosphoPoint, Wang; PMID 12400011]
Ephb2 (Ephrin type-B receptor 2) acts on Grb2 [HPRD, PhosphoPoint; PMID 16298995]
Fgfr3 activates Grb2 [HPRD, KEGG-MEDICUS, PhosphoPoint, Wang; PMID 9045692]
Flt3 activates Grb2 [HPRD, KEGG, KEGG-MEDICUS, PhosphoPoint, SIGNOR, SPIKE, Wang; PMID 10080542]
Gcsam (Germinal center-associated signaling and motility protein) inhibits Grb2 [SIGNOR; PMID 31362927]
Hbegf (Proheparin-binding EGF-like growth factor) activates Grb2 [ACSN, Wang; PMID 17673906]
Il3ra (Interleukin-3 receptor subunit alpha) activates Grb2 [SPIKE, Wang; PMID 17474147]
Map3k1 acts on Grb2 [NetPath, PhosphoPoint, SPIKE, Wang; PMID 9733714]
Mapk1 (Mitogen-activated protein kinase 1) activates Grb2 [Adhesome, HPRD, PhosphoPoint, Wang; PMID 8994038]
Ms4a2 (High affinity immunoglobulin epsilon receptor subunit beta) activates Grb2 [HPRD, Wang; PMID 8995445]
Ngfr (Tumor necrosis factor receptor superfamily member 16) activates Grb2 [HPRD, Wang; PMID 9368064]
Pak1 acts on Grb2 [Adhesome, HPRD, NetPath, PhosphoPoint, SPIKE, Wang; PMID 12522133]
Pak4 (Serine/threonine-protein kinase PAK 4) acts on Grb2 [HPRD, PhosphoPoint; PMID 12529371]
Pdgfra (Platelet-derived growth factor receptor alpha) activates Grb2 [BioGRID, Cui2007, KEGG, KEGG-MEDICUS, Wang; PMID 8943348]
Pnrc1 inhibits Grb2 [HPRD, InnateDB, Wang; PMID 15122321]
Rbp1 (Retinol-binding protein 1) activates Grb2 [CA1, Cui2007, Wang; PMID 10995764]
Rps6ka1 acts on Grb2 [HPRD, PhosphoPoint; PMID 8630373]
Shc2 (SHC-transforming protein 2) activates Grb2 [HPRD, KEGG, Wang; PMID 12006576]
Shc4 (SHC-transforming protein 4) activates Grb2 [HPRD, Wang; PMID 17409413]
Usp6nl (USP6 N-terminal-like protein) activates Grb2 [HPRD, Wang; PMID 12399475]
Signalling regulators without a cited paper, each activates Grb2: Agtr2, Alox8, Ap2a2, Bdnf, Cav1, Cd79a, Cd79b, Cd80, Cd86, Col1a1, Csf1, Csf2rb, Csf2rb2, Ctf1, Epo, Fcer1a, Fcer1g, Gnai1, Gnb1, Gngt1, Hck, Igf1, Il2, Il2ra, Il2rg, Il6, Ins1, Ins2, Insrr, Itga1, Itgb1, Jak3, Kitlg, Lama1, Lck, Ldlrap1, Lif, Lmo4, Lrpprc, Lyn, Mapk3, Mpl, Ngf, Ntf3, Osm, Pdgfa, Pdgfb, Pdgfc, Pdgfd, Picalm, Rps6kb1, S1pr1, Tff1, Tff2, Tff3, Thpo, Vegfc, Vegfd, Ywhah [Wang]; Aurkb, Cdk7, Slc7a5 [KEGG]; Fgfr4 [KEGG-MEDICUS, Wang]; Hcst [Cui2007, KEGG, Wang]; Igf1r [KEGG, KEGG-MEDICUS, Wang]
Signalling regulators without a cited paper, each acts on Grb2: Itgb3, Rack1 [Li2012, Wang]
Signalling regulators without a cited paper, each inhibits Grb2: Muc20, Ptpn2, Rhoa [Wang]
Ar (Androgen receptor) regulates transcription of Grb2 [HTRIdb; PMID 20610535]
Foxp3 (Forkhead box protein P3) regulates transcription of Grb2 [HTRIdb; PMID 20554955]
Phosphorylation at Tyr7 by Jak2 [PhosphoSite]
Phosphorylation at Tyr37 by Jak2 [PhosphoSite]
Phosphorylation at Tyr52 by Jak2 [PhosphoSite]
Phosphorylation at Tyr119 by Src [KEA; PMID 9016807]
Phosphorylation at Tyr160 by Src [HPRD, KEA, PhosphoSite, REACH, RLIMS-P, SIGNOR; PMID 9016807, 20554525, 26103942]; Alk [HPRD, PhosphoSite, SIGNOR; PMID 20554525]; Fgfr2 [PhosphoSite, REACH; PMID 26103942]
Phosphorylation at Tyr168 by Egfr [HPRD, KEA; PMID 11726515]; Abl1 [KEA; PMID 11726515]
Dephosphorylation at Tyr209 by Ptpn11 [SIGNOR; PMID 23420874]
Phosphorylation at Tyr209 by Egfr [HPRD, KEA, Li2012, PhosphoSite, REACH, SIGNOR, phosphoELM; PMID 11726515, 23181695]; Abl1 [KEA, REACH; PMID 11726515, 23181695]; Jak2 [HPRD, PhosphoSite, phosphoELM]
Binding partners, no direction known: Abl2 [DOMINO, HINT, Lit-BM-17, SPIKE; PMID 17474147, 8194526]; Acap1 [IntAct, Lit-BM-17, SPIKE; PMID 17474147, 25814554]; Actb [Adhesome, SPIKE; PMID 19380743, 17145710]; Actg2 [DOMINO, SPIKE; PMID 12577067, 17145710]; Ada [HPRD, SPIKE; PMID 9299436, 16189514]; Adam12 [Adhesome, HPRD, Wang; PMID 11127814]; Adam15 [DOMINO, HINT, HPRD, InnateDB, IntAct, SPIKE; PMID 16374509, 11741929, 25825872, 18296648, 16189514]; Aff2 [DOMINO, SPIKE; PMID 17474147]; Ager [HINT, Lit-BM-17, SPIKE; PMID 21706016, 17474147]; Aire [DOMINO, SPIKE; PMID 17474147]; Ajuba [Adhesome, HPRD, Wang; PMID 10330178]; Alox5 [BioGRID, HINT, HPRD; PMID 7929073, 8585605]; Anxa2 [HPRD, SPIKE; PMID 7510700, 16189514]; Ap2b1 [DOMINO, NetPath, SPIKE; PMID 12577067]; Ap2m1 [DOMINO, SPIKE; PMID 12577067, 17145710]; App [ELM, HINT, HPRD, InnateDB, LMPID, SPIKE; PMID 22001015, 12485888, 15341520, 17314098, 19602287]; Arhgap32 [Adhesome, SPIKE; PMID 20936779]; Arhgef11 [DOMINO, SPIKE; PMID 17474147]; Arhgef5 [ELM, HINT, IntAct, Lit-BM-17; PMID 24189400, 32203420, 33961781, 21988832]; Asap1 [DOMINO, HINT, IntAct, Lit-BM-17, SPIKE; PMID 17474147, 21706016, 33961781, 20936779, 21988832, 19380743]; Asap2 [Adhesome, HINT, IntAct, Lit-BM-17, SPIKE; PMID 17474147, 20936779, 21706016, 33961781]; Bcl2a1 [HPRD, SPIKE; PMID 9670936, 16189514]; Bcl2a1b [HPRD, SPIKE; PMID 9670936, 16189514]; Bcl2a1d [HPRD, SPIKE; PMID 9670936, 16189514]; Becn1 [HINT, IntAct; PMID 38182563, 32814053]; Cald1 [HPRD, SPIKE; PMID 10559276, 16189514]; Cast [DOMINO, SPIKE; PMID 17474147]; Cd19 [HPRD, LMPID, NetPath, SPIKE, Wang; PMID 10706702, 15187135]; Cd247 [HPRD, NetPath; PMID 7629168]; Cd2ap [HINT, HPRD, IntAct, Lit-BM-17; PMID 21706016, 10339567, 21988832, 19380743]
Binding partners, no direction known: Cd59a [DOMINO, NetPath, SPIKE; PMID 12577067, 17145710]; Cd59b [DOMINO, NetPath, SPIKE; PMID 12577067, 17145710]; Cd72 [HPRD, NetPath, SPIKE, Wang; PMID 10820378, 9740800, 10706702, 16189514]; Cdkn1b [DIP, DOMINO, HINT, HPRD, InnateDB, Lit-BM-17, SPIKE; PMID 19523899, 11278754, 16189514]; Crk [Adhesome, BioGRID, HINT, HPRD, Lit-BM-17, NetPath, SPIKE, Wang; PMID 10962563, 10970810, 19380743, 7926767, 8662907, 8810325, 16713569]; Crkl [Adhesome, HPRD, NetPath; PMID 10477741, 9461587]; Csf3r [HINT, HPRD, Lit-BM-17; PMID 14557262, 17001306, 9824671]; Csn2 [SPIKE; PMID 20936779]; Cttn [Adhesome, HINT, HPRD, SPIKE; PMID 11439336, 19380743, 12577067, 21706016, 16189514]; Cyth2 [Adhesome, SPIKE; PMID 17474147]; Dab2 [BioGRID, HPRD, Lit-BM-17, SPIKE; PMID 10542228, 11371563, 9569023, 17474147, 20936779, 22323290, 16713569]; Dag1 [HINT, HPRD, LMPID; PMID 7744812, 10903901]; Dbn1 [HINT, IntAct, Lit-BM-17, SPIKE; PMID 12577067, 25814554, 17145710]; Dctn1 [HPRD, SPIKE; PMID 8955163, 16189514]; Dctn2 [SPIKE; PMID 20936779]; Dlgap1 [DOMINO, Lit-BM-17, SPIKE; PMID 17474147, 20936779]; Dlgap3 [DOMINO, SPIKE; PMID 17474147]; Dlgap4 [DOMINO, SPIKE; PMID 17474147]; Dlx4 [DOMINO, SPIKE; PMID 17474147]; Dnm2 [Adhesome, DOMINO, HINT, HPRD, IntAct, LMPID, Lit-BM-17, SPIKE, Wang; PMID 15834155, 16696976, 19380743, 8039498, 11746524, 21706016, 33961781, 21988832, 27107012, 7597091]; Dock3 [DOMINO, SPIKE; PMID 17474147]; Dock4 [HINT, IntAct, Lit-BM-17; PMID 21706016, 33961781, 21988832]; Dusp15 [DOMINO, SPIKE; PMID 17474147]; Efs [DOMINO, SPIKE; PMID 17474147]; Enpp3 [DOMINO, SPIKE; PMID 17474147]; Ep300 [Lit-BM-17, SPIKE; PMID 20936779, 21988832]; Eppk1 [DOMINO, NetPath, SPIKE, Wang; PMID 12577067, 17145710]; Errfi1 [HINT, HuRI, InnateDB, IntAct, Lit-BM-17, NetPath, SPIKE; PMID 20351267, 21706016, 33961781, 21988832, 20936779, 32296183, 24189400, 19531499]; F2rl2 [DOMINO, SPIKE; PMID 17474147]; Fanca [DOMINO, SPIKE; PMID 17474147]
Binding partners, no direction known: Faslg [HINT, HPRD, SPIKE; PMID 11741599, 12023017, 12220636, 16713569]; Fcgr2b [SPIKE, Wang; PMID 15456754]; Flna [Adhesome, DOMINO, HINT, Lit-BM-17, SPIKE; PMID 17474147, 12577067, 21706016, 17145710]; Flnb [DOMINO, HINT, Lit-BM-17, SPIKE; PMID 17474147, 12577067, 17145710]; Flnc [DOMINO, SPIKE; PMID 17474147]; Frs3 [HPRD, Wang; PMID 11432792]; Garem1 [ELM, HINT, HuRI, IntAct, Lit-BM-17, NetPath, SPIKE; PMID 19509291, 32296183, 21706016, 33961781, 20936779, 21988832, 25416956]; Garem2 [BioGRID, HINT; PMID 24003223, 21706016, 33961781]; Ghr [HINT, HPRD, Lit-BM-17; PMID 9632636, 17474147]; Git1 [Adhesome, HINT, IntAct, Lit-BM-17; PMID 21900206, 21706016]; Grb2 [BioGRID, DOMINO, HINT, HPRD, IntAct, Lit-BM-17, NetPath; PMID 7716522, 12577067, 10395476, 11063574, 11827484, 16165154, 17001728, 17466257, 19886660, 21116482, 22536782, 22726438, 26645482, 30923665, 32510467, 32916312, 34506932, 37336884, 19380743, 24189400, 10022833, 10359574, 10748054, 11394904, 11533253, 11551923, 11726515, 12955078, 14764585, 15882975, 16371368, 17043143, 17673906, 19509291, 19531499, 7505797, 7629168, 7760801, 7791764, 7862167, 7898932, 8235613, 8551221, 8621483, 8647802, 8939605, 8950973, 8995358, 9079622, 9135065, 9199344, 9346925, 9461587, 9544989, 9660791, 9697839, 9733714, 9740800, 9804835, 9815779]; Grb7 [Adhesome, HPRD, SPIKE; PMID 10377264, 16189514]; Gsx2 [DOMINO, SPIKE; PMID 17474147]; H3c1; H3c8; H3c10; H3c11 [DOMINO, SPIKE; PMID 12577067]; H3c2; H3c3; H3c4; H3c6; H3c7; H3c13; H3c14; H3c15 [DOMINO, SPIKE; PMID 12577067]; Helz [Lit-BM-17, SPIKE; PMID 20936779, 21988832]; Hipk3 [SPIKE; PMID 20936779]; Hnrnpk [HINT, IntAct, Lit-BM-17, SPIKE; PMID 12577067, 20936779, 21988832, 25416956, 19380743, 17145710]; Hnrnpr [DOMINO, SPIKE; PMID 17474147]; Hspa5 [HINT, IntAct, Lit-BM-17, SPIKE; PMID 12577067, 20936779, 19380743]; Id4 [DOMINO, SPIKE; PMID 17474147]; Inppl1 [Adhesome, HINT, SPIKE, Wang; PMID 19380743, 21706016, 15456754]; Insr [Adhesome, Wang; PMID 9083103]; Iqgap1 [DOMINO, NetPath, SPIKE; PMID 12577067, 17145710]; Isg20l2 [DOMINO, SPIKE; PMID 17474147]; Itga6 [Adhesome, HPRD; PMID 7556090]; Itgb4 [Adhesome, HPRD, SPIKE; PMID 9171350, 16713569]; Kif13a [DOMINO, SPIKE; PMID 17474147]; Krt17 [DOMINO, NetPath, SPIKE, Wang; PMID 12577067, 17145710]; Krt18 [DOMINO, NetPath, SPIKE, Wang; PMID 12577067, 17145710]
Binding partners, no direction known: Krt7 [DOMINO, NetPath, SPIKE, Wang; PMID 12577067, 17145710]; Krt8 [DOMINO, HINT, Lit-BM-17, SPIKE, Wang; PMID 12577067, 20936779, 17145710]; Lat2 [BioGRID, HINT, HPRD, InnateDB, NetPath, SPIKE, Wang; PMID 12514734, 19879355, 17277102, 14722116, 12486104, 16713569]; Lax1 [HPRD, NetPath, SPIKE, Wang; PMID 12359715]; Lime1 [HPRD, NetPath, SPIKE, Wang; PMID 16249387]; Map1a [SPIKE; PMID 20936779]; Map4k3 [IntAct, Lit-BM-17, SPIKE; PMID 17474147, 20936779, 21706016]; Mapk9 [BioGRID, HINT; PMID 7642542, 9019171]; Med28 [HINT, HPRD, IntAct, Lit-BM-17, SPIKE; PMID 15467741, 16899217, 17145710]; Mepe [DOMINO, SPIKE; PMID 17474147]; Msi2 [SPIKE; PMID 20936779]; Mta1 [HPRD, SPIKE; PMID 11483358, 16189514]; Mtatp8 [SPIKE; PMID 20936779]; Mtnd4 [SPIKE; PMID 20936779]; Mybpc2 [DOMINO, SPIKE; PMID 17474147]; Myh11 [SPIKE; PMID 20936779]; Myh9 [Adhesome, HINT, IntAct, Lit-BM-17, SPIKE; PMID 20936779, 12577067, 24189400, 17145710]; Myo18a [HINT, SPIKE; PMID 12577067, 20936779, 17145710]; Nap1l5 [SPIKE; PMID 20936779]; Nckipsd [HINT, HPRD, SPIKE; PMID 11157975, 11509578, 35016035, 16189514]; Nfyb [SPIKE; PMID 20936779]; Nkx2-1 [DOMINO, SPIKE; PMID 17474147]; Npm1 [HINT, HPRD; PMID 12577067, 9819383, 8633037]; Ntrk2 [KEGG, Wang]; Nxph3 [DOMINO, SPIKE; PMID 17474147]; Os9 [DOMINO, SPIKE; PMID 17474147]; Pak2 [DOMINO, HPRD, Lit-BM-17, SPIKE; PMID 16374509]; Pax3 [DOMINO, SPIKE; PMID 17474147]; Pdcd6ip [Lit-BM-17, SPIKE; PMID 20936779, 21988832]; Phactr2 [DOMINO, SPIKE; PMID 17474147]
Binding partners, no direction known: Pik3ap1 [HINT, IntAct, Lit-BM-17; PMID 21706016, 33961781, 21988832]; Pik3c2b [HINT, HPRD, IntAct, Lit-BM-17, NetPath, SPIKE, Wang; PMID 11533253, 21706016, 33961781, 17474147, 19380743]; Pik3ca [Adhesome, HINT, IntAct, Wang; PMID 19380743, 7759531, 21706016, 33961781, 32814053]; Pik3r1 [DOMINO, HINT, HPRD, InnateDB, IntAct, Lit-BM-17, NetPath, SPIKE, Wang; PMID 16219545, 18346204, 21706016, 7642581, 7737969, 7759531, 8647120, 8662998, 7642542, 8621719, 20936779, 25416956, 11418612, 19380743, 9174058, 9541596, 9886492, 10973965, 19531499, 7791764, 16713569]; Pik3r2 [HINT, HPRD, IntAct, Lit-BM-17, NetPath, SPIKE, Wang; PMID 21706016, 8662998, 20936779, 19380743, 19531499, 7791764]; Pik3r3 [HINT, HuRI, IntAct; PMID 21706016, 32296183]; Pik3r3 [HINT, HuRI, IntAct; PMID 21706016, 32296183]; Plcg2 [HINT, InnateDB; PMID 10469124]; Pld2 [HINT, IntAct; PMID 16407827, 17276458]; Plec [Adhesome, DOMINO, NetPath, SPIKE, Wang; PMID 12577067, 17145710]; Polr1b [DOMINO, SPIKE; PMID 17474147]; Ppp3ca [HINT, IntAct, Lit-BM-17, SPIKE; PMID 12577067, 17474147, 21900206, 17145710]; Prkab1 [HINT, InnateDB, Lit-BM-17, SPIKE; PMID 17849173, 18624398]; Prkar1a [HPRD, NetPath, SPIKE, Wang; PMID 9050991, 16189514]; Prmt5 [HINT, IntAct, SPIKE; PMID 12577067, 32814053, 17145710]; Prnp [Adhesome, HPRD, SPIKE; PMID 11571277, 15301538, 16713569]; Prrc2a [HPRD, Lit-BM-17, SPIKE; PMID 14667819, 21988832, 16713569]; Ptpn12 [Adhesome, HINT, HPRD, NetPath, SPIKE, Wang; PMID 9135065, 21706016]; Ptpn13 [DOMINO, SPIKE; PMID 17474147]; Ptpn23 [HINT, IntAct, SPIKE; PMID 21179510, 33961781, 20936779]; Ptpre [BioGRID, HINT, HPRD; PMID 10490839, 27880917, 28330616, 33961781]; Ptprk [DOMINO, SPIKE; PMID 17474147]; Q78ZM0 [DOMINO, SPIKE; PMID 17474147]; Racgap1 [DOMINO, NetPath, SPIKE; PMID 12577067]; Ralgps1 [HPRD, SPIKE; PMID 10747847, 16189514]; Rapgef1 [Adhesome, DOMINO, HINT, HPRD, IntAct, Lit-BM-17, NetPath, SPIKE, Wang; PMID 20936779, 7512734, 8621483, 8631894, 8943292, 17474147]; Rapsn [HPRD, SPIKE; PMID 9856458, 16189514]; Rasgrf1 [Cui2007, Wang]; Rb1 [IntAct, Lit-BM-17; PMID 25814554]; Rbbp6 [Lit-BM-17, SPIKE; PMID 20936779, 21706016]
Binding partners, no direction known: Reps1 [CA1, Cui2007, HPRD, NetPath, SPIKE, Wang; PMID 9395447, 16189514]; Reps2 [BioGRID, DOMINO, HINT, HPRD, IntAct, Lit-BM-17, NetPath; PMID 18647389, 9422736]; Rif1 [SPIKE; PMID 20936779]; Rin3 [DOMINO, SPIKE; PMID 17474147]; Rras [DOMINO, SPIKE; PMID 17474147]; Sell [HPRD, InnateDB; PMID 8986819]; Sf3b4 [IntAct, Lit-BM-17, SPIKE; PMID 17474147, 21988832]; Sh2b1 [Adhesome, HINT, HPRD, HuRI, Wang; PMID 9742218, 9856458]; Sh2b2 [CA1, Cui2007, HPRD, KEGG, NetPath, SPIKE, Wang; PMID 9856458, 9233773]; Sh2b3 [HPRD, KEGG; PMID 8649391, 8995445]; Sh2d4a [HuRI, IntAct, SPIKE; PMID 20936779, 32296183]; Sh3d19 [SPIKE; PMID 20936779]; Sh3kbp1 [Adhesome, CA1, Cui2007, HINT, HPRD, SPIKE, Wang; PMID 10921882, 11152963, 12242006, 14551136, 9507006, 16713569]; Shank2 [DOMINO, SPIKE; PMID 17474147]; Shroom2 [DOMINO, SPIKE; PMID 17474147]; Siglec12 [HPRD, SPIKE; PMID 8188688, 17474147]; Skap1 [HPRD, NetPath, SPIKE, Wang; PMID 12171928]; Slc1a2 [SPIKE; PMID 20936779]; Slc23a1 [DOMINO, SPIKE; PMID 17474147]; Smu1 [DOMINO, NetPath, SPIKE; PMID 12577067]; Snrpd2 [DOMINO, NetPath, SPIKE, Wang; PMID 12577067, 19531499, 17145710]; Socs1 [HPRD, NetPath, Wang; PMID 10022833]; Spata2l [HINT, HuRI, IntAct; PMID 33961781, 32296183]; Ss18 [SPIKE; PMID 20936779]; Stambp [ELM, HINT, HPRD, IntAct, Lit-BM-17, SPIKE; PMID 10982817, 11314042, 12773374, 16730941, 19615732, 20159979, 21706016, 33961781, 20936779, 25416956, 31515488, 12810066, 26186194]; Stk32c [SPIKE; PMID 20936779]; Suv39h2 [DOMINO, SPIKE; PMID 17474147]; Syn1 [BioGRID, HPRD; PMID 8022809, 10899172]; Synj1 [HINT, HPRD; PMID 21706016, 33961781, 11292345, 7982917, 9388224]; Synj2 [HPRD, IntAct, Lit-BM-17, SPIKE; PMID 9388224, 17474147, 20936779]
Binding partners, no direction known: Tal2 [DOMINO, SPIKE; PMID 17474147]; Tcerg1 [SPIKE; PMID 20936779]; Themis [ELM, HINT, IntAct; PMID 23460737, 21189249, 25535246, 28046066, 33961781]; Tlr9 [DOMINO, SPIKE; PMID 17474147]; Tnfrsf1a [BioGRID, HPRD, NetPath, SPIKE; PMID 10359574, 16189514]; Tom1l1 [HINT, HPRD; PMID 11711534, 19798056, 12345679]; Tp63 [HPRD, SPIKE; PMID 8695800, 16713569]; Traip [DOMINO, SPIKE; PMID 17474147]; Tspan2 [IntAct, Lit-BM-17; PMID 25814554]; Tuba1a [CA1, Wang; PMID 8910394]; Tuba1b [CA1, Wang; PMID 8910394]; Tuba4a [SPIKE, Wang; PMID 17145710]; Tubb5 [Cui2007, Wang]; Tyro3 [HuRI, IntAct; PMID 32296183]; Uba52 [SPIKE; PMID 20936779]; Ubc [HINT, SPIKE; PMID 12577067, 19850743]; Usp53 [SPIKE; PMID 20936779]; Vav3 [Adhesome, BioGRID, DOMINO, HINT, HPRD, HuRI, IntAct, Lit-BM-17, NetPath, SPIKE, Wang; PMID 11094073, 12577067, 18654987, 20936779, 21706016, 32296183, 17145710]; Vcp [IntAct, Lit-BM-17; PMID 25814554]; Was [HINT, HPRD, InnateDB, SPIKE; PMID 10590061, 8805332, 8892607, 9307968, 10224664, 16713569]; Wdr1 [HINT, Lit-BM-17, SPIKE; PMID 12577067, 18624398, 17145710]; Wdr44 [HINT, Lit-BM-17, SPIKE; PMID 21706016, 20936779]; Wipf1 [HINT, IntAct, Lit-BM-17, SPIKE; PMID 21706016, 33961781, 20936779, 21988832]; Wipf2 [HINT, IntAct, Lit-BM-17, SPIKE; PMID 21706016, 33961781, 20936779, 21988832]